Organism: Beta vulgaris subsp. vulgaris
Source: MapMan bin assignment (MapMan store resource 534)

Genes assigned to this bin (61):
bv1_003500_unja, bv1_003560_srxo, bv1_009140_xuem, bv1_011080_rcut, bv1_012230_uryq, bv2_024230_jayh, bv2_025610_jnoc, bv2_028000_kfpo, bv2_034190_kgxr, bv2_034510_ifim, bv2_036510_utyd, bv2_042830_qwdm, bv3_051650_tjdk, bv3_052540_ajrk, bv3_057090_jpgy, bv3_059650_igcz, bv3_068440_nthw, bv4_070960_ziqp, bv4_072400_zmth, bv5_099290_qisp, bv5_100650_wrkf, bv5_102570_qgiz, bv5_102970_rtmh, bv5_106010_qyia, bv5_112640_jkct,
bv5_113180_cphf, bv5_113190_hhfu, bv5_113200_zmoe, bv5_113510_yqfc, bv5_123010_fnfe, bv5_123500_nyxm, bv6_129500_cgog, bv6_132890_oton, bv6_135080_tfqc, bv6_136070_jajm, bv6_139010_akzu, bv6_139070_etou, bv6_142510_gxyp, bv6_152060_mtae, bv6_153480_ahsh, bv6_156430_huut, bv7_157990_noks, bv7_165060_knnt, bv7_170210_onnc, bv7_170400_nzch, bv7_172870_irmg, bv7_175130_rooy, bv7_177770_ajme, bv7_180120_qgdm, bv8_182800_kyga,
bv8_182990_afqo, bv8_190060_osyg, bv9_205160_jqdw, bv9_215740_xomy, bv9_220780_hcsw, bv_004340_nzjr, bv_025200_wwft, bv_029040_jdey, bv_035560_dars, bv_037250_cuww, bv_038560_jahq

MapMan bin: Solute transport > carrier-mediated transport > solute transporter (MTCC)
Identifier: 24.2.13
Parent bin: Solute transport > carrier-mediated transport
